Ethylbenzene degradation in Geobacillus sp. (strain Y4.1MC1)
Subsystem of Path2Models BMID000000140751, a genome-scale metabolic model of Geobacillus sp. (strain Y4.1MC1). It holds 1 reaction and 1 gene.
The model assigns no subsystems; reactions are grouped by the KEGG pathway of their KEGG reaction, so a group may be only a fragment of its pathway. Arrows are two-way because the pipeline did not curate directions.

1. R05506, EC 2.3.1.-, 2.3.1.16
   CoA + 3-oxo-3-phenylpropionyl-CoA ⇌ acetyl-CoA(4-) + benzoyl-CoA  (intracellular)
   Genes: GY4MC1_0495